# Cysteine and methionine metabolism - Ruegeria sp. THAF33
KEGG pathway rut00270
Organism: Ruegeria sp. THAF33 (Prokaryotes > Bacteria > Alphaproteobacteria > Ruegeria)
Genes are placed on KEGG's reference pathway by orthology. The organism may not use every step.
Class: Metabolism > Amino acid metabolism

Cysteine biosynthesis, serine => cysteine (module M00021, complete in this genome):
(1) L-Serine <=> O-Acetyl-L-serine. L-Serine + Acetyl-CoA <=> O-Acetyl-L-serine + CoA (R00586, EC 2.3.1.30). Catalysed by serine O-acetyltransferase: cysE (FIU92_09435).
(2) O-Acetyl-L-serine + Hydrogen sulfide => L-Cysteine. O-Acetyl-L-serine + Hydrogen sulfide <=> L-Cysteine + Acetate (R00897, EC 2.5.1.47). Catalysed by cysteine synthase: cbs (FIU92_06495), cysK (FIU92_17440), FIU92_11265.

Methionine biosynthesis, aspartate => homoserine => methionine (module M00017, partly present):
(1) L-Aspartate => 4-Phospho-L-aspartate. ATP + L-Aspartate <=> ADP + 4-Phospho-L-aspartate (R00480, EC 2.7.2.4). Catalysed by aspartate kinase: lysC (FIU92_03820).
(2) 4-Phospho-L-aspartate => L-Aspartate 4-semialdehyde. L-Aspartate 4-semialdehyde + Orthophosphate + NADP+ <=> 4-Phospho-L-aspartate + NADPH + H+ (R02291, EC 1.2.1.11). Catalysed by aspartate-semialdehyde dehydrogenase: asd2 (FIU92_16065).
(3) L-Aspartate 4-semialdehyde <=> L-Homoserine. L-Homoserine + NAD+ <=> L-Aspartate 4-semialdehyde + NADH + H+ (R01773, EC 1.1.1.3). Catalysed by homoserine dehydrogenase: hom (FIU92_05205). Alternatively: L-Homoserine + NADP+ <=> L-Aspartate 4-semialdehyde + NADPH + H+ (R01775, EC 1.1.1.3). Catalysed by homoserine dehydrogenase: hom.
(4) L-Homoserine <=> O-Succinyl-L-homoserine. Succinyl-CoA + L-Homoserine <=> CoA + O-Succinyl-L-homoserine (R01777, EC 2.3.1.46). Catalysed by homoserine O-succinyltransferase/O-acetyltransferase: metA (FIU92_06640).
(5) O-Succinyl-L-homoserine => L-Cystathionine. Reaction R03260. No gene is listed for this step.
(6) From the product of step 3: L-Homoserine => O-Phospho-L-homoserine. Reaction R01771. No gene is listed for this step.
(7) O-Phospho-L-homoserine => L-Cystathionine. Reaction R13363. No gene is listed for this step.
(8) L-Cystathionine => L-Homocysteine. L-Cystathionine + H2O <=> L-Homocysteine + Ammonia + Pyruvate (R01286, EC 4.4.1.13). Catalysed by cysteine-S-conjugate beta-lyase: patB (FIU92_02615).
(9) L-Homocysteine => L-Methionine. 5-Methyltetrahydrofolate + L-Homocysteine <=> Tetrahydrofolate + L-Methionine (R00946, EC 2.1.1.13). Catalysed by 5-methyltetrahydrofolate--homocysteine methyltransferase: yitJ1 (FIU92_07100), acsE (FIU92_07950). Alternatively: 5-Methyltetrahydropteroyltri-L-glutamate + L-Homocysteine <=> Tetrahydropteroyltri-L-glutamate + L-Methionine (R04405, EC 2.1.1.14). Catalysed by 5-methyltetrahydropteroyltriglutamate--homocysteine methyltransferase: xecA1 (FIU92_18190).

Methionine degradation (module M00035, partly present):
(1) L-Methionine => S-Adenosyl-L-methionine. Orthophosphate + Diphosphate + S-Adenosyl-L-methionine <=> ATP + L-Methionine + H2O (R00177, EC 2.5.1.6). Catalysed by S-adenosylmethionine synthetase: metK (FIU92_03195).
(2) S-Adenosyl-L-methionine => S-Adenosyl-L-homocysteine. S-Adenosyl-L-methionine + DNA cytosine <=> S-Adenosyl-L-homocysteine + 5-Methylcytosine in DNA (R04858, EC 2.1.1.37). Catalysed by DNA (cytosine-5)-methyltransferase 1: bspRIM (FIU92_01915).
(3) S-Adenosyl-L-homocysteine => L-Homocysteine. S-Adenosyl-L-homocysteine + H2O <=> Adenosine + L-Homocysteine (R00192, EC 3.13.2.1). Catalysed by adenosylhomocysteinase: ahcY (FIU92_16625).
(4) L-Serine + L-Homocysteine => L-Cystathionine. Reaction R01290. No gene is listed for this step.

Further reactions:
  5'-Methylthioadenosine => S-Methyl-5-thio-D-ribose 1-phosphate. 5'-Methylthioadenosine + Orthophosphate <=> Adenine + S-Methyl-5-thio-D-ribose 1-phosphate (R01402, EC 2.4.2.28). Catalysed by 5'-methylthioadenosine phosphorylase: mtnP (FIU92_03765); purine-nucleoside/S-methyl-5'-thioadenosine phosphorylase / adenosine deaminase: yfiH (FIU92_12940).
  S-Methyl-5-thio-D-ribose 1-phosphate <=> S-Methyl-5-thio-D-ribulose 1-phosphate (R04420, EC 5.3.1.23). Catalysed by methylthioribose-1-phosphate isomerase: mtnA (FIU92_18775).
  L-Cystathionine <=> L-Cysteine. L-Cystathionine + H2O <=> L-Cysteine + Ammonia + 2-Oxobutanoate (R01001, EC 4.4.1.1). Catalysed by cystathionine gamma-lyase: mccB (FIU92_14880).
  L-Methionine => Methanethiol. L-Methionine + H2O <=> Methanethiol + Ammonia + 2-Oxobutanoate (R00654, EC 4.4.1.11). Catalysed by methionine-gamma-lyase: mdeA3 (FIU92_20735).
  Methanethiol => L-Methionine. O-Acetyl-L-homoserine + Methanethiol <=> L-Methionine + Acetate (R00651, EC 2.5.1.49). Catalysed by O-acetylhomoserine (thiol)-lyase: mdeA2 (FIU92_06000).
  S-Adenosyl-L-methionine => N-Acyl-L-homoserine lactone + 5'-Methylthioadenosine. Acyl-[acyl-carrier protein] + S-Adenosyl-L-methionine <=> Acyl-carrier protein + 5'-Methylthioadenosine + N-Acyl-L-homoserine lactone (R08940, EC 2.3.1.184). Catalysed by acyl homoserine lactone synthase: lasI1 (FIU92_01425).
  L-Homoserine => O-Acetyl-L-homoserine. Acetyl-CoA + L-Homoserine <=> CoA + O-Acetyl-L-homoserine (R01776, EC 2.3.1.31). Catalysed by homoserine O-succinyltransferase/O-acetyltransferase: metA.
  O-Acetyl-L-homoserine => L-Homocysteine. O-Acetyl-L-homoserine + Hydrogen sulfide <=> L-Homocysteine + Acetate (R01287, EC 2.5.1.49). Catalysed by O-acetylhomoserine (thiol)-lyase: mdeA2.
  O-Acetyl-L-homoserine => L-Homocysteine. O-Acetyl-L-homoserine + Thiosulfate + Thioredoxin + H+ <=> L-Homocysteine + Sulfite + Thioredoxin disulfide + Acetate (R02026). Catalysed by O-acetylhomoserine (thiol)-lyase: mdeA2.
  2-Oxobutanoate <=> (S)-2-Aminobutanoate. (S)-2-Aminobutanoate + 2-Oxoglutarate <=> 2-Oxobutanoate + L-Glutamate (R10991, EC 2.6.1.42). Catalysed by branched-chain amino acid aminotransferase: ilvE3 (FIU92_16900), ilvE1 (FIU92_01495).
  (S)-2-Aminobutanoate => gamma-L-Glutamyl-L-2-aminobutyrate. ATP + L-Glutamate + (S)-2-Aminobutanoate <=> ADP + Orthophosphate + gamma-L-Glutamyl-L-2-aminobutyrate (R10993, EC 6.3.2.2). Catalysed by glutamate---cysteine ligase: gshA (FIU92_00825).
  gamma-L-Glutamyl-L-2-aminobutyrate => Ophthalmate. ATP + gamma-L-Glutamyl-L-2-aminobutyrate + Glycine <=> ADP + Orthophosphate + Ophthalmate (R10994, EC 6.3.2.3). Catalysed by glutathione synthase: gshB (FIU92_01535).
  O-Succinyl-L-homoserine => L-Homocysteine. O-Succinyl-L-homoserine + Hydrogen sulfide <=> L-Homocysteine + Succinate (R01288, EC 2.5.1.-). Catalysed by O-succinylhomoserine sulfhydrylase: metZ (FIU92_05570).
  L-Cysteine <=> Pyruvate. L-Cysteine + H2O <=> Hydrogen sulfide + Pyruvate + Ammonia (R00782, EC 4.4.1.1, 4.4.1.13). Catalysed by cystathionine gamma-lyase: mccB; cysteine-S-conjugate beta-lyase: patB.
  3-Sulfino-L-alanine <=> L-Alanine + Sulfur dioxide (R00863, EC 4.1.1.12). Catalysed by aspartate 4-decarboxylase: asD (FIU92_18350).
  3-Sulfino-L-alanine => 3-Sulfinylpyruvate. 3-Sulfino-L-alanine + 2-Oxoglutarate <=> 3-Sulfinylpyruvate + L-Glutamate (R02619, EC 2.6.1.1). Catalysed by aspartate aminotransferase: aspC4 (FIU92_18280), FIU92_10465; aspartate aminotransferase: tyrB (FIU92_17015).
  Mercaptopyruvate => Pyruvate. Mercaptopyruvate + Thioredoxin <=> Hydrogen sulfide + Pyruvate + Thioredoxin disulfide (R03105, EC 2.8.1.2). Catalysed by thiosulfate/3-mercaptopyruvate sulfurtransferase: sseA (FIU92_17010).
  L-Cysteine <=> Mercaptopyruvate. L-Cysteine + 2-Oxoglutarate <=> Mercaptopyruvate + Glutamate (R00896, EC 2.6.1.1). Catalysed by aspartate aminotransferase: aspC4, FIU92_10465; aspartate aminotransferase: tyrB.
  L-Cysteate <=> 3-Sulfopyruvate. L-Cysteate + 2-Oxoglutarate <=> 3-Sulfopyruvate + L-Glutamate (R02433, EC 2.6.1.1). Catalysed by aspartate aminotransferase: aspC4, FIU92_10465; aspartate aminotransferase: tyrB.
  L-Cysteate => HSO3- + Pyruvate. L-Cysteate + H2O <=> Pyruvate + HSO3- + Ammonia (R07634, EC 4.4.1.25). Catalysed by L-cysteate sulfo-lyase: cuyA (FIU92_00390), dcyD (FIU92_19550).
  L-Cystine => Thiocysteine. L-Cystine + H2O <=> Pyruvate + Ammonia + Thiocysteine (R02408, EC 4.4.1.1, 4.4.1.13). Catalysed by cystathionine gamma-lyase: mccB; cysteine-S-conjugate beta-lyase: patB.
  L-Serine => Dehydroalanine. L-Serine <=> Dehydroalanine + H2O (R00590, EC 4.3.1.17). Catalysed by L-serine dehydratase: sdaB (FIU92_05465).
  O-Phospho-L-serine <=> 3-Phosphonooxypyruvate. O-Phospho-L-serine + 2-Oxoglutarate <=> 3-Phosphonooxypyruvate + L-Glutamate (R04173, EC 2.6.1.52). Catalysed by phosphoserine aminotransferase: serC (FIU92_14960).
  3-Phosphonooxypyruvate <=> 3-Phospho-D-glycerate. 3-Phospho-D-glycerate + NAD+ <=> 3-Phosphonooxypyruvate + NADH + H+ (R01513, EC 1.1.1.95). Catalysed by D-3-phosphoglycerate dehydrogenase / 2-oxoglutarate reductase: ghrB2 (FIU92_13610), serA (FIU92_14955).
  O-Phospho-L-serine => L-Cysteine. O-Phospho-L-serine + Hydrogen sulfide <=> L-Cysteine + Orthophosphate (R07274, EC 2.5.1.47). Catalysed by cysteine synthase: cbs, cysK, FIU92_11265.
  L-Methionine S-oxide => L-Methionine. L-Methionine + Thioredoxin disulfide + H2O <=> L-Methionine S-oxide + Thioredoxin (R02025, EC 1.8.4.14). Catalysed by L-methionine (R)-S-oxide reductase: msrC (FIU92_14495).
  (2R)-3-Sulfolactate <=> 3-Sulfopyruvate. (2R)-3-Sulfolactate + NAD+ <=> 3-Sulfopyruvate + NADH + H+ (R07136, EC 1.1.1.37). Catalysed by malate dehydrogenase: mdh2 (FIU92_05010), mdh1 (FIU92_01305).
  (2R)-3-Sulfolactate <=> 3-Sulfopyruvate. (2R)-3-Sulfolactate + NADP+ <=> 3-Sulfopyruvate + NADPH + H+ (R07137, EC 1.1.1.338). Catalysed by (2R)-3-sulfolactate dehydrogenase (NADP+): comC2 (FIU92_16940).
  D-Cysteate + H2O <=> Pyruvate + HSO3- + Ammonia (R13759). Catalysed by L-cysteate sulfo-lyase: cuyA, dcyD.

Modules complete in this genome:
  Cysteine biosynthesis, serine => cysteine (M00021)
